MapMan bin: Cell cycle organisation > DNA replication > maturation > flap structure-specific endonuclease (FEN1)
Species: Brachypodium distachyon
Database: MapMan bin assignment (PLAZA 5.0)
Identifier: 13.2.4.2
Parent bin: Cell cycle organisation > DNA replication > maturation

Genes assigned to this bin (2):
- LOC100821896 (flap endonuclease 1-B)
- LOC100826850 (flap endonuclease 1-A)
